Organism: Ramlibacter tataouinensis TTB310. Proteins placed by automatic annotation (unreviewed entries).

Other members. Genes: Rta_26600 (F5Y4B4)

Pathway: nitrate reduction (assimilation) (nitrogen metabolism) in Ramlibacter tataouinensis TTB310.
